L-cysteine biosynthesis V (mycobacteria)

Organism: Streptococcus thermophilus CBC-S77
Source: Streptococcus_thermophilus_CBC_S77_PGDB PathoLogic 1.0 (computationally predicted pathway/genome database)

Reaction steps:
1. a [CysO sulfur-carrier protein]-Gly-Gly + ATP + H+ => a [CysO sulfur-carrier protein]-Gly-Gly-adenylate + diphosphate (RXN-14564)
   part of the overall reaction a [CysO sulfur-carrier protein]-Gly-Gly + a sulfurated [sulfur carrier] + a reduced two electron carrier + ATP => a [CysO sulfur-carrier protein]-thiocarboxylate + an unsulfurated [sulfur carrier] + an oxidized electron carrier + AMP + diphosphate
   enzyme: putative adenylyltransferase/sulfurtransferase MoeZ, encoded by moeZ (NDNNOAAD_01533)
   follows step 4
2. a [CysO sulfur-carrier protein]-Gly-Gly-adenylate + a sulfurated [sulfur carrier] + a reduced two electron carrier => a [CysO sulfur-carrier protein]-thiocarboxylate + an unsulfurated [sulfur carrier] + AMP + an oxidized electron carrier + H+ (RXN-14565)
   part of the overall reaction a [CysO sulfur-carrier protein]-Gly-Gly + a sulfurated [sulfur carrier] + a reduced two electron carrier + ATP => a [CysO sulfur-carrier protein]-thiocarboxylate + an unsulfurated [sulfur carrier] + an oxidized electron carrier + AMP + diphosphate
   enzyme: putative adenylyltransferase/sulfurtransferase MoeZ, encoded by moeZ (NDNNOAAD_01533)
3. O-phospho-L-serine + a [CysO sulfur-carrier protein]-thiocarboxylate => a [CysO sulfur-carrier protein]-Gly-NH-CH2-C(O)-S-L-cysteine + phosphate (EC 2.5.1.113; RXN-14566)
   no enzyme is linked to this step in the database
4. a [CysO sulfur-carrier protein]-Gly-NH-CH2-C(O)-S-L-cysteine + H2O => a [CysO sulfur-carrier protein]-Gly-Gly + L-cysteine + H+ (EC 3.13.1.6; RXN-14567)
   no enzyme is linked to this step in the database

Genes (1): moeZ

Identifier: PWY-7289
Pathway class: L-cysteine Biosynthesis
Linked pathways: O-phospho-L-serine -> L-serine biosynthesis I
Evidence: computational
